UDP-alpha-D-xylose biosynthesis in Mucilaginibacter ginsenosidivorax

Class: Nucleotide-sugar biosynthesis. Proteins placed by automatic annotation (unreviewed entries).

Other members. Genes: FSB76_12020 (A0A5B8VYG4)
